# Glycolysis / Gluconeogenesis - Roseibium porphyridii
KEGG pathway rpop00010
Organism: Roseibium porphyridii (Prokaryotes > Bacteria > Alphaproteobacteria > Roseibium)
Genes are placed on KEGG's reference pathway by orthology. The organism may not use every step.
Class: Metabolism > Carbohydrate metabolism

Glycolysis is the process of converting glucose into pyruvate and generating small amounts of ATP (energy) and NADH (reducing power). It is a central pathway that produces important precursor metabolites: six-carbon compounds of glucose-6P and fructose-6P and three-carbon compounds of glycerone-P, glyceraldehyde-3P, glycerate-3P, phosphoenolpyruvate, and pyruvate. Acetyl-CoA, another important precursor metabolite, is produced by oxidative decarboxylation of pyruvate. When the enzyme genes of this pathway are examined in completely sequenced genomes, the reaction steps of three-carbon compounds from glycerone-P to pyruvate form a conserved core module, which is found in almost all organisms and which sometimes contains operon structures in bacterial genomes. Gluconeogenesis is a synthesis pathway of glucose from noncarbohydrate precursors. It is essentially a reversal of glycolysis with minor variations of alternative paths.

Gluconeogenesis, oxaloacetate => fructose-6P (module M00003, complete in this genome):
1. Oxaloacetate => Phosphoenolpyruvate. ATP + Oxaloacetate <=> ADP + Phosphoenolpyruvate + CO2 (R00341, EC 4.1.1.49). Catalysed by phosphoenolpyruvate carboxykinase (ATP): K1718_26485.
2. Phosphoenolpyruvate <=> 2-Phospho-D-glycerate. 2-Phospho-D-glycerate <=> Phosphoenolpyruvate + H2O (R00658, EC 4.2.1.11). Catalysed by enolase 1/2/3: eno (K1718_07195), eno (K1718_15380).
3. 2-Phospho-D-glycerate <=> 3-Phospho-D-glycerate (R01518, EC 5.4.2.11). Catalysed by 2,3-bisphosphoglycerate-dependent phosphoglycerate mutase: K1718_06160, K1718_26890.
4. 3-Phospho-D-glycerate <=> 3-Phospho-D-glyceroyl phosphate. ATP + 3-Phospho-D-glycerate <=> ADP + 3-Phospho-D-glyceroyl phosphate (R01512, EC 2.7.2.3). Catalysed by phosphoglycerate kinase: K1718_05160.
5. 3-Phospho-D-glyceroyl phosphate <=> D-Glyceraldehyde 3-phosphate. D-Glyceraldehyde 3-phosphate + Orthophosphate + NAD+ <=> 3-Phospho-D-glyceroyl phosphate + NADH + H+ (R01061, EC 1.2.1.12). Catalysed by glyceraldehyde 3-phosphate dehydrogenase (phosphorylating): K1718_04545, gap (K1718_05170).
6. D-Glyceraldehyde 3-phosphate <=> Glycerone phosphate (R01015, EC 5.3.1.1). Catalysed by triosephosphate isomerase (TIM): tpiA (K1718_14695).
7. Glycerone phosphate + D-Glyceraldehyde 3-phosphate <=> D-Fructose 1,6-bisphosphate. D-Fructose 1,6-bisphosphate <=> Glycerone phosphate + D-Glyceraldehyde 3-phosphate (R01068, EC 4.1.2.13). Catalysed by fructose-bisphosphate aldolase, class II: fba (K1718_05150), K1718_06820.
8. D-Fructose 1,6-bisphosphate => D-Fructose 6-phosphate. D-Fructose 1,6-bisphosphate + H2O <=> D-Fructose 6-phosphate + Orthophosphate (R00762, EC 3.1.3.11). Catalysed by fructose-1,6-bisphosphatase I: K1718_11375; fructose-1,6-bisphosphatase II / sedoheptulose-1,7-bisphosphatase: glpX (K1718_16860).

Pyruvate oxidation, pyruvate => acetyl-CoA (module M00307, complete in this genome):
1. Pyruvate + Thiamin diphosphate => 2-(alpha-Hydroxyethyl)thiamine diphosphate. Pyruvate + Thiamin diphosphate <=> 2-(alpha-Hydroxyethyl)thiamine diphosphate + CO2 (R00014, EC 1.2.4.1). Catalysed by pyruvate dehydrogenase E1 component subunit alpha: pdhA (K1718_14800); pyruvate dehydrogenase E1 component subunit beta: K1718_14805; pyruvate dehydrogenase E1 component: K1718_19210.
2. 2-(alpha-Hydroxyethyl)thiamine diphosphate + Enzyme N6-(lipoyl)lysine <=> [Dihydrolipoyllysine-residue acetyltransferase] S-acetyldihydrolipoyllysine + Thiamin diphosphate (R03270, EC 1.2.4.1). Catalysed by pyruvate dehydrogenase E1 component subunit alpha: pdhA; pyruvate dehydrogenase E1 component subunit beta: K1718_14805; pyruvate dehydrogenase E1 component: K1718_19210.
3. [Dihydrolipoyllysine-residue acetyltransferase] S-acetyldihydrolipoyllysine <=> Acetyl-CoA + Enzyme N6-(dihydrolipoyl)lysine. Acetyl-CoA + Enzyme N6-(dihydrolipoyl)lysine <=> CoA + [Dihydrolipoyllysine-residue acetyltransferase] S-acetyldihydrolipoyllysine (R02569, EC 2.3.1.12). Catalysed by pyruvate dehydrogenase E2 component (dihydrolipoyllysine-residue acetyltransferase): K1718_14810.
  Alternative to steps 1-3: Pyruvate => Acetyl-CoA. Pyruvate + CoA + NAD+ <=> Acetyl-CoA + CO2 + NADH + H+ (R00209, EC 1.2.1.104). Catalysed by pyruvate dehydrogenase E1 component subunit alpha: pdhA; pyruvate dehydrogenase E1 component subunit beta: K1718_14805; pyruvate dehydrogenase E1 component: K1718_19210; dihydrolipoyl dehydrogenase: lpdA (K1718_14815), lpdA (K1718_26610); pyruvate dehydrogenase E2 component (dihydrolipoyllysine-residue acetyltransferase): K1718_14810. Alternatively: 2 Reduced ferredoxin + Acetyl-CoA + CO2 + 2 H+ <=> 2 Oxidized ferredoxin + Pyruvate + CoA (R01196, EC 1.2.7.1). Catalysed by pyruvate ferredoxin oxidoreductase alpha subunit: porA (K1718_16225); pyruvate ferredoxin oxidoreductase beta subunit: K1718_16220; pyruvate ferredoxin oxidoreductase gamma subunit: K1718_16230.
4. Enzyme N6-(dihydrolipoyl)lysine <=> Enzyme N6-(lipoyl)lysine. Enzyme N6-(dihydrolipoyl)lysine + NAD+ <=> Enzyme N6-(lipoyl)lysine + NADH + H+ (R07618, EC 1.8.1.4). Catalysed by dihydrolipoyl dehydrogenase: lpdA.

Glycolysis (Embden-Meyerhof pathway), glucose => pyruvate (module M00001, partly present):
1. alpha-D-Glucose => alpha-D-Glucose 6-phosphate. ATP + alpha-D-Glucose <=> ADP + alpha-D-Glucose 6-phosphate (R01786, EC 2.7.1.2). Catalysed by glucokinase: K1718_00520, K1718_24575.
2. alpha-D-Glucose 6-phosphate <=> D-Fructose 6-phosphate (R13199, EC 5.3.1.9). Catalysed by glucose-6-phosphate isomerase: pgi (K1718_10725).
3. D-Fructose 6-phosphate => D-Fructose 1,6-bisphosphate. Reaction R00756 or R05805. No gene is listed for this step.
4. D-Fructose 1,6-bisphosphate <=> Glycerone phosphate + D-Glyceraldehyde 3-phosphate. Reaction R01068 (fba, K1718_06820), as in step 7 of module M00003.
5. Glycerone phosphate <=> D-Glyceraldehyde 3-phosphate. Reaction R01015 (tpiA), as in step 6 of module M00003.
6. D-Glyceraldehyde 3-phosphate <=> 3-Phospho-D-glyceroyl phosphate. Reaction R01061 (K1718_04545, gap), as in step 5 of module M00003.
7. 3-Phospho-D-glyceroyl phosphate <=> 3-Phospho-D-glycerate. Reaction R01512 (K1718_05160), as in step 4 of module M00003.
8. 3-Phospho-D-glycerate <=> 2-Phospho-D-glycerate. Reaction R01518 (K1718_06160, K1718_26890), as in step 3 of module M00003.
9. 2-Phospho-D-glycerate <=> Phosphoenolpyruvate. Reaction R00658 (eno), as in step 2 of module M00003.
10. Phosphoenolpyruvate => Pyruvate. ATP + Pyruvate <=> ADP + Phosphoenolpyruvate (R00200, EC 2.7.1.40). Catalysed by pyruvate kinase: pyk (K1718_04940).

Further reactions:
  alpha-D-Glucose <=> beta-D-Glucose (R01602, EC 5.1.3.3). Catalysed by aldose 1-epimerase: K1718_00515, K1718_24475.
  beta-D-Glucose => beta-D-Glucose 6-phosphate. ATP + beta-D-Glucose <=> ADP + beta-D-Glucose 6-phosphate (R01600, EC 2.7.1.2). Catalysed by glucokinase: K1718_00520, K1718_24575.
  alpha-D-Glucose 6-phosphate <=> beta-D-Glucose 6-phosphate (R02739, EC 5.3.1.9). Catalysed by glucose-6-phosphate isomerase: pgi.
  alpha-D-Glucose 6-phosphate <=> beta-D-Fructose 6-phosphate (R02740, EC 5.3.1.9). Catalysed by glucose-6-phosphate isomerase: pgi.
  Pyruvate <=> Phosphoenolpyruvate. ATP + Pyruvate + Orthophosphate <=> AMP + Phosphoenolpyruvate + Diphosphate (R00206, EC 2.7.9.1). Catalysed by pyruvate, orthophosphate dikinase: ppdK (K1718_12740).
  Acetate => Acetyl-CoA. ATP + Acetate + CoA <=> AMP + Diphosphate + Acetyl-CoA (R00235, EC 6.2.1.1). Catalysed by acetyl-CoA synthetase: acs (K1718_02405), K1718_03460, K1718_04085.
  Acetaldehyde <=> Acetate. Acetaldehyde + NAD+ + H2O <=> Acetate + NADH + H+ (R00710, EC 1.2.1.3). Catalysed by aldehyde dehydrogenase (NAD+): K1718_11675, K1718_19265, K1718_21895.
  Ethanol <=> Acetaldehyde. Ethanol + NAD+ <=> Acetaldehyde + NADH + H+ (R00754, EC 1.1.1.1). Catalysed by S-(hydroxymethyl)glutathione dehydrogenase / alcohol dehydrogenase: K1718_07695, K1718_16805; alcohol dehydrogenase, propanol-preferring: K1718_01705.
  D-Glucose 1-phosphate => alpha-D-Glucose. D-Glucose 1-phosphate + H2O <=> alpha-D-Glucose + Orthophosphate (R00947, EC 3.1.3.10). Catalysed by glucose-1-phosphatase: K1718_22795.
  D-Glucose 1-phosphate <=> alpha-D-Glucose 6-phosphate (R00959, EC 5.4.2.2). Catalysed by phosphoglucomutase: K1718_07005; phosphomannomutase / phosphoglucomutase: K1718_24480.
  Ethanol <=> Acetaldehyde. Ethanol + 2 Ferricytochrome c <=> 2 Ferrocytochrome c + Acetaldehyde + 2 H+ (R05198, EC 1.1.2.8). Catalysed by alcohol dehydrogenase (cytochrome c): K1718_19365.

Compounds on the reference map, across all species:
Pyruvate; Acetyl-CoA; D-Glucose; Acetate; Oxaloacetate; Thiamin diphosphate; Phosphoenolpyruvate; Acetaldehyde; D-Fructose 6-phosphate; D-Glucose 1-phosphate; Glycerone phosphate; D-Glyceraldehyde 3-phosphate; (S)-Lactate; 3-Phospho-D-glycerate; beta-D-Glucose; 3-Phospho-D-glyceroyl phosphate; alpha-D-Glucose; D-Fructose 1,6-bisphosphate; Ethanol; 2-Phospho-D-glycerate; alpha-D-Glucose 6-phosphate; 2,3-Bisphospho-D-glycerate; beta-D-Glucose 6-phosphate; Salicin; 2-(alpha-Hydroxyethyl)thiamine diphosphate; Arbutin; Arbutin 6-phosphate; Salicin 6-phosphate; Enzyme N6-(lipoyl)lysine; Enzyme N6-(dihydrolipoyl)lysine; [Dihydrolipoyllysine-residue acetyltransferase] S-acetyldihydrolipoyllysine

Modules complete in this genome:
  Glycolysis, core module involving three-carbon compounds (M00002)
  Gluconeogenesis, oxaloacetate => fructose-6P (M00003)
  Pyruvate oxidation, pyruvate => acetyl-CoA (M00307)

Related pathways:
  Citrate cycle (TCA cycle); Pentose phosphate pathway; Starch and sucrose metabolism; Pyruvate metabolism; Propanoate metabolism; Carbon fixation by Calvin cycle
